Isoprenoid biosynthesis in Parageobacillus thermoglucosidasius NCIMB 11955

Genome GCF_001700985.1 (Bacilli); 10 of 18 orthologous groups present.

- GlpA, Glycerol-3-phosphate dehydrogenase (COG0578; EC 1.1.5.3): BCV53_RS15365 (WP_003249684.1, 550 aa)
- GpsA, Glycerol-3-phosphate dehydrogenase (COG0240; EC 1.1.1.94): BCV53_RS15685 (WP_167542274.1, 347 aa)
- GldA, Glycerol dehydrogenase (COG0371; EC 1.1.1.6): BCV53_RS07750 (WP_003252214.1, 363 aa), BCV53_RS10775 (WP_042386085.1, 358 aa), BCV53_RS11520 (WP_042385616.1, 402 aa)
- Dxr, 1-deoxy-D-xylulose 5-phosphate reductoisomerase (COG0743; EC 1.1.1.267): BCV53_RS09270 (WP_003251686.1, 381 aa)
- IspA, Geranylgeranyl pyrophosphate synthase (COG0142; EC 2.5.1.10): BCV53_RS04235 (WP_042385751.1, 316 aa), BCV53_RS04885 (WP_097948925.1, 310 aa), BCV53_RS15640 (WP_013400510.1, 321 aa), BCV53_RS16480 (WP_042383522.1, 297 aa)
- IspD, 2-C-methyl-D-erythritol 4-phosphate cytidylyltransferase (COG1211; EC 2.7.7.60): BCV53_RS02540 (WP_003247510.1, 228 aa)
- IspE, 4-diphosphocytidyl-2-C-methyl-D-erythritol 2-phosphate synthase (COG1947; EC 2.7.1.148): BCV53_RS02830 (WP_003247408.1, 289 aa)
- IspF, 2-C-methyl-D-erythritol 2,4-cyclodiphosphate synthase (COG0245; EC 4.6.1.12): BCV53_RS02535 (WP_003247512.1, 158 aa)
- IspG, 4-hydroxy-3-methylbut-2-enyl diphosphate synthase IspG/GcpE (COG0821; EC 1.17.7.1;EC 1.17.7.3): BCV53_RS16845 (WP_003249130.1, 363 aa)
- IspH, 4-Hydroxy-3-methylbut-2-enyl diphosphate reductase IspH (COG0761; EC 1.17.7.4): BCV53_RS16900 (WP_003249109.1, 315 aa)
Not found in this genome: DAK1 (COG2376), PksG (COG3425), HMG1 (COG1257), ERG12 (COG1577), ERG8 (COG3890), MVD1 (COG3407), Idi (COG1443), LldD (COG1304)
